Glycine biosynthesis in Ruminiclostridium cellobioparum subsp. termitidis CT1112

Class: Amino-acid biosynthesis. Proteins placed by automatic annotation (unreviewed entries).

Sub-pathway: glycine from L-serine
Step 1 of 1: glycine hydroxymethyltransferase (EC 2.1.2.1). Genes: glyA (CTER_0006, S0FVE8)
  (6R)-5,10-methylene-5,6,7,8-tetrahydrofolate + glycine + H2O = (6S)-5,6,7,8-tetrahydrofolate + L-serine [RHEA:15481]
